EMBL GEMs Pseudohongiella spirulinae KCTC 32221: Alternate Carbon Metabolism
Organism: Pseudohongiella spirulinae KCTC 32221
49 reactions and 48 genes.
The model file names no subsystems; reactions are grouped by the subsystem or pathway that their identifiers have in BiGG, VMH, KEGG or MetaCyc, so a group may be only a fragment of its pathway.

- 5-Dehydro-D-gluconate + H+ + NADPH <-> D-Gluconate + NADP+ in the cytosol. 5-dehydro-D-gluconate reductase (EC 1.1.1.69), encoded by WP_058022203.1 or WP_058022908.1.
- D-Ribulose 5-phosphate <-> D-Arabinose 5-phosphate in the cytosol. Arabinose-5-phosphate isomerase (EC 5.3.1.13), encoded by WP_058022404.1.
- ATP + CoA + Propionate (n-C3:0) -> ADP + Phosphate + Propanoyl-CoA in the cytosol. Acetate-CoA ligase (ADP-forming) (EC 6.2.1.13), encoded by WP_058020922.1.
- H2O + Oxaloacetate + Propanoyl-CoA -> 2-Methylcitrate + CoA + H+ in the cytosol. 2-methylcitrate synthase (EC 2.3.3.5), encoded by WP_058021455.1.
- 2-Methylcitrate -> Cis-2-Methylaconitate + H2O in the cytosol. 2-methylcitrate dehydratase (EC 4.2.1.79), no gene assigned.
- Cis-2-Methylaconitate + H2O <-> Methylisocitrate in the cytosol. 2-methylisocitrate dehydratase (EC 4.2.1.99), encoded by WP_058021173.1 or WP_058021456.1 or WP_058023253.1.
- Methylisocitrate <-> Pyruvate + Succinate in the cytosol. Methylisocitrate lyase (EC 4.1.3.30), encoded by WP_058021454.1.
- N-acetylmuramate 6-phosphate + H2O -> N-Acetyl-D-glucosamine 6-phosphate + D-Lactate in the cytosol. N-acetylmuramate 6-phosphate hydrolase (EC 4.2.1.126), no gene assigned.
- D-Glyceraldehyde + H+ + NADH <-> Glycerol + NAD+ in the cytosol. Alcohol dehydrogenase (glycerol) (EC 1.1.1.72), encoded by WP_058021139.1.
- ATP + Glycerol -> ADP + Glycerol 3-phosphate + H+ in the cytosol. Glycerol kinase (EC 2.7.1.30), encoded by WP_058022488.1.
- Glycerol 3-phosphate + NADP+ <-> Dihydroxyacetone phosphate + H+ + NADPH in the cytosol. Glycerol-3-phosphate dehydrogenase (NADP) (EC 1.1.1.94), encoded by WP_058021947.1.
- Dihydroxyacetone phosphate + H2O -> Dihydroxyacetone + Phosphate in the cytosol. Alkaline phosphatase (EC 3.1.3.2), encoded by WP_082628135.1.
- Acetaldehyde + H2O + NAD+ -> Acetate + 2 H+ + NADH in the cytosol. Aldehyde dehydrogenase (acetaldehyde, NAD) (EC 1.2.1.5), encoded by WP_058021318.1.
- Allantoate + 2 H+ + 2 H2O -> CO2 + 2 Ammonium + (-)-Ureidoglycolate in the cytosol. Allantoate amidohydrolase (EC 3.5.3.9), no gene assigned.
- D Arabinose <-> D-Ribulose in the cytosol. L-fucose isomerase (EC 5.3.1.3), encoded by WP_058023194.1.
- L-Arabinose <-> L-Ribulose in the cytosol. L-arabinose isomerase (EC 5.3.1.4), no gene assigned.
- ATP + L-Ribulose -> ADP + H+ + L-Ribulose 5-phosphate in the cytosol. L-ribulokinase (L-ribulose) (EC 2.7.1.16), no gene assigned.
- L-Ribulose 5-phosphate <-> D-Xylulose 5-phosphate in the cytosol. L-ribulose-phosphate 4-epimerase (EC 5.1.3.4), encoded by WP_058021076.1 or WP_058021888.1.
- H2O + Cyclic diguanosine monophosphate -> H+ + 5-Phosphoguanylyl(3->5)guanosine in the cytosol. 3,5-cyclic-nucleotide phosphodiesterase, encoded by WP_058020343.1 or WP_058020802.1 or WP_058021143.1 or WP_058021274.1 or WP_058021878.1 or WP_058022340.1 or WP_058022738.1 or WP_058022858.1 or WP_058023372.1 or WP_082627909.1.
- 2,4-Dihydroxyhept-2-enedioate -> Pyruvate + Succinic semialdehyde in the cytosol. 2,4-dihydroxyhept-2-ene-1,7-dioic acid aldolase (EC 4.1.2.52), encoded by WP_058022355.1 or (WP_058020934.1 and WP_058022355.1).
- D-tartrate -> H2O + Oxaloacetate in the cytosol. D(-)-tartrate dehydratase (EC 4.2.1.81), encoded by WP_058022007.1.
- Butanoyl-CoA + FAD + H2O + NAD+ -> Acetoacetyl-CoA + FADH2 + H+ + NADH in the cytosol. Fatty acid oxidation (Butanoyl-CoA ), encoded by WP_058021555.1 and WP_058022631.1.
- Formyl-CoA + Oxalate <-> Formate + Oxalyl-CoA in the cytosol. Formyl-CoA Transferase (EC 2.8.3.16), encoded by WP_058022207.1.
- D-Glucarate -> 5-Dehydro-4-deoxy-D-glucarate + H2O in the cytosol. Glucarate dehydratase (EC 4.2.1.40), no gene assigned.
- 5-Dehydro-4-deoxy-D-glucarate -> 2-Hydroxy-3-oxopropanoate + Pyruvate in the cytosol. 5-dehydro-4-deoxyglucarate aldolase (EC 4.1.2.20), encoded by WP_058022355.1.
- Hydroxypyruvate <-> 2-Hydroxy-3-oxopropanoate in the cytosol. Hydroxypyruvate isomerase (EC 5.3.1.22), encoded by WP_058022331.1.
- 2-Hydroxy-3-oxopropanoate + H+ + NADH <-> (R)-Glycerate + NAD+ in the cytosol. Tartronate semialdehyde reductase (EC 1.1.1.60), no gene assigned.
- 2-Demethylmenaquinone 8 + Glycolate -> 2-Demethylmenaquinol 8 + Glyoxylate in the cytosol. Glycolate oxidase, no gene assigned.
- 5-Dehydro-D-gluconate + H+ + NADH <-> L-Idonate + NAD+ in the cytosol. L-idonate 5-dehydrogenase (EC 1.1.1.366), no gene assigned.
- Myo-Inositol + NADP+ <-> H+ + NADPH + 2-Inosose in the cytosol. Ketoinositol reductase, encoded by WP_082628104.1.
- H2O + L-Lactaldehyde + NAD+ -> 2 H+ + L-Lactate + NADH in the cytosol. Lactaldehyde dehydrogenase (EC 1.2.1.22), encoded by WP_058021139.1.
- H+ + L-Lactaldehyde + NADH <-> (S)-Propane-1,2-diol + NAD+ in the cytosol. Lacaldehyde reductase (S-propane-1,2-diol forming) (EC 1.1.1.77), no gene assigned.
- Succinyl-CoA -> (R)-Methylmalonyl-CoA in the cytosol. Methylmalonyl-CoA mutase (EC 5.4.99.2), no gene assigned.
- (R)-Methylmalonyl-CoA <-> (S)-Methylmalonyl-CoA in the cytosol. Methylmalonyl-CoA epimerase (EC 5.1.99.1), encoded by WP_058023188.1.
- H+ + (S)-Methylmalonyl-CoA -> CO2 + Propanoyl-CoA in the cytosol. Methylmalonyl-CoA decarboxylase (EC 4.1.1.9), no gene assigned.
- Trehalose <-> Maltose in the cytosol. Maltose trehalose isomerase (EC 5.4.99.16), encoded by WP_058020926.1.
- ATP + CoA + Phenylacetic acid -> AMP + Phenylacetyl-CoA + Diphosphate in the cytosol. Phenylacetate-CoA ligase (EC 6.2.1.30), encoded by WP_058022789.1.
- H+ + NADPH + O2 + Phenylacetyl-CoA -> H2O + NADP+ + Ring 1,2-epoxyphenylacetyl-CoA in the cytosol. Ring 1,2-phenylacetyl-CoA epoxidase (NADPH), no gene assigned.
- Ring 1,2-epoxyphenylacetyl-CoA <-> 2-oxepin-2(3H)-ylideneacetyl-CoA in the cytosol. Ring 1,2-epoxyphenylacetyl-CoA isomerase (oxepin-CoA forming), encoded by WP_058022819.1.
- 2-oxepin-2(3H)-ylideneacetyl-CoA + 2 H2O + NADP+ -> 3-oxo-5,6-dehydrosuberyl-CoA + 2 H+ + NADPH in the cytosol. Oxepin-CoA hydrolase/ 3-oxo-5,6-dehydrosuberyl-CoA semialdehyde dehydrogenase (NADP+), encoded by WP_058022820.1.
- 3-oxo-5,6-dehydrosuberyl-CoA + CoA -> 2,3-dehydroadipyl-CoA + Acetyl-CoA in the cytosol. 3-oxo-5,6-dehydrosuberyl-CoA thiolase (EC 2.3.1.223), encoded by WP_058022818.1 and WP_058022819.1.
- 2,3-dehydroadipyl-CoA + H2O <-> (3S)-3-Hydroxyadipyl-CoA in the cytosol. 2,3-dehydroadipyl-CoA hydratase (EC 4.2.1.17), encoded by WP_058021555.1 or WP_058022632.1.
- (3S)-3-Hydroxyadipyl-CoA + NAD+ <-> H+ + NADH + 3-Oxoadipyl-CoA in the cytosol. 3-hydroxyadipyl-CoA dehydrogenase (NAD+) (EC 1.1.1.35), encoded by WP_058021411.1.
- Acetyl-CoA + Hexanoate (n-C6:0) -> Acetate + Hexanoyl-CoA (n-C6:0CoA) in the cytosol. Acetyl-CoA:hexanoate-CoA transferase (EC 2.8.3.8), no gene assigned.
- D-Glucose 1-phosphate <-> D-Glucose 6-phosphate in the cytosol. Phosphoglucomutase (EC 5.4.2.5), encoded by WP_058020695.1.
- D-Mannose 1-phosphate <-> D-Mannose 6-phosphate in the cytosol. Phosphomannomutase (EC 5.4.2.8), encoded by WP_058020695.1 or WP_058022979.1.
- Alpha-D-Ribose 1-phosphate <-> Alpha-D-Ribose 5-phosphate in the cytosol. Phosphopentomutase (EC 5.4.2, 5.4.2.2, 5.4.2.7), encoded by WP_058020695.1.
- H2O + Trehalose -> 2 D-Glucose in the cytosol. Alpha,alpha-trehalase (EC 3.2.1.28), no gene assigned.
- UDPglucose <-> UDPgalactose in the cytosol. UDPglucose 4-epimerase (EC 5.1.3.2), encoded by WP_058021731.1 or WP_058021849.1 or WP_058021857.1.